AGORA2 Sphingomonas paucimobilis HER1398: Tetrahydrobiopterin metabolism
Organism: Sphingomonas paucimobilis HER1398
4 reactions and 4 genes.

reaction | equation | compartment | EC | gene rule | PMID
6, 7-Dihydropteridine Reductase | 6,7-dihydrobiopterin + H+ + NADH → NAD+ + 5,6,7,8-tetrahydrobiopterin | cytosol | 1.5.1.34 | g.210585.CDS.2671 or g.210585.CDS.161 | -
GTP Cyclohydrolase I | GTP + H2O → 7,8-dihydroneopterin 3-triphosphate(4-) + Formate + H+ | cytosol | 3.5.4.16 | g.210585.CDS.2542 | -
6-Pyruvoyltetrahydropterin Synthase | 7,8-dihydroneopterin 3-triphosphate(4-) → 6-pyruvoyl-5,6,7,8-tetrahydropterin + triphosphate(5-) | cytosol | 4.2.3.12 | g.210585.CDS.2800 | -
NADPH:6, 7-Dihydropteridine Oxidoreductase Ec:1.5.1.34 | 6,7-dihydrobiopterin + H+ + NADPH → NADP+ + 5,6,7,8-tetrahydrobiopterin | cytosol | - | g.210585.CDS.161 or g.210585.CDS.2671 | -